Organism: Rattus norvegicus (translated from human by orthology)

Regulation collected from pathway and interaction resources:
- Fgfr1 acts on [this gene product] [CellCall, HPRD, PhosphoPoint, Wang; PMID 10751172]
- Fgfr2 acts on [this gene product] [CellCall, HPRD, PhosphoPoint, Wang; PMID 10751172]
- Fgfr3 acts on [this gene product] [CellCall, CellPhoneDB, HPRD, PhosphoPoint, Wang; PMID 10751172]
- Fgfr4 (Fibroblast growth factor receptor 4) acts on [this gene product] [CellCall, HPRD, PhosphoPoint, Wang; PMID 10751172]
- Signalling regulators without a cited paper, each inhibits [this gene product]: Mapk1, Mapk3, Src [Wang]
- A0A8I5ZMQ8 induces transcription of [this gene product] [ORegAnno, DoRothEA confidence D; PMID 22951020]

Target: Fgf17
Identifier: P63076
Protein name: Fibroblast growth factor 17